EMBL GEMs Marinobacter psychrophilus 20041: Cell Envelope Biosynthesis
Organism: Marinobacter psychrophilus 20041
118 reactions and 47 genes.
The model file names no subsystems; reactions are grouped by the subsystem or pathway that their identifiers have in BiGG, VMH, KEGG or MetaCyc, so a group may be only a fragment of its pathway.

- Acetoacetyl-ACP + H+ + NADPH ⇌ (3R)-3-Hydroxyacyl-[acyl-carrier protein] + NADP+ in the cytosol. 3-oxoacyl-[acyl-carrier-protein] reductase (n-C4:0) (EC 1.1.1.100), encoded by WP_014871737.1 or WP_014872465.1 or WP_048385755.1 or WP_048386268.1 or WP_048387063.1.
- (3R)-3-Hydroxyacyl-[acyl-carrier protein] → But-2-enoyl-[acyl-carrier protein] + H2O in the cytosol. 3-hydroxyacyl-[acyl-carrier-protein] dehydratase (n-C4:0) (EC 4.2.1.58), encoded by WP_014872483.1 or WP_048384745.1.
- But-2-enoyl-[acyl-carrier protein] + H+ + NADH → Butyryl-ACP (n-C4:0ACP) + NAD+ in the cytosol. Enoyl-[acyl-carrier-protein] reductase (NADH) (n-C4:0) (EC 2.3.1.-), encoded by WP_048385793.1 or WP_048387447.1.
- Butyryl-ACP (n-C4:0ACP) + H+ + Malonyl-[acyl-carrier protein] → 3-Oxohexanoyl-[acyl-carrier protein] + Acyl carrier protein + CO2 in the cytosol. 3-oxoacyl-[acyl-carrier-protein] synthase (n-C6:0) (EC 2.3.1.86), encoded by WP_048385857.1 or WP_048387523.1 or WP_084708272.1.
- 3-Oxohexanoyl-[acyl-carrier protein] + H+ + NADPH ⇌ (R)-3-Hydroxyhexanoyl-[acyl-carrier protein] + NADP+ in the cytosol. 3-oxoacyl-[acyl-carrier-protein] reductase (n-C6:0) (EC 2.3.1.86), encoded by WP_014871737.1 or WP_014872465.1 or WP_048385755.1 or WP_048386268.1 or WP_048387063.1.
- (R)-3-Hydroxyhexanoyl-[acyl-carrier protein] → H2O + Trans-Hex-2-enoyl-[acyl-carrier protein] in the cytosol. 3-hydroxyacyl-[acyl-carrier-protein] dehydratase (n-C6:0) (EC 4.2.1.59), encoded by WP_014872483.1 or WP_048384745.1.
- H+ + NADH + Trans-Hex-2-enoyl-[acyl-carrier protein] → Hexanoyl-ACP (n-C6:0ACP) + NAD+ in the cytosol. Enoyl-[acyl-carrier-protein] reductase (NADH) (n-C6:0) (EC 2.3.1.-), encoded by WP_048385793.1 or WP_048387447.1.
- H+ + Hexanoyl-ACP (n-C6:0ACP) + Malonyl-[acyl-carrier protein] → 3-Oxooctanoyl-[acyl-carrier protein] + Acyl carrier protein + CO2 in the cytosol. 3-oxoacyl-[acyl-carrier-protein] synthase (n-C8:0) (EC 2.3.1.86), encoded by WP_048385857.1 or WP_048387523.1 or WP_084708272.1.
- 3-Oxooctanoyl-[acyl-carrier protein] + H+ + NADPH ⇌ (R)-3-Hydroxyoctanoyl-[acyl-carrier protein] + NADP+ in the cytosol. 3-oxoacyl-[acyl-carrier-protein] reductase (n-C8:0) (EC 2.3.1.86), encoded by WP_014871737.1 or WP_014872465.1 or WP_048385755.1 or WP_048386268.1 or WP_048387063.1.
- (R)-3-Hydroxyoctanoyl-[acyl-carrier protein] → H2O + Trans-Oct-2-enoyl-[acyl-carrier protein] in the cytosol. 3-hydroxyacyl-[acyl-carrier-protein] dehydratase (n-C8:0) (EC 4.2.1.59), encoded by WP_014872483.1 or WP_048384745.1.
- H+ + NADH + Trans-Oct-2-enoyl-[acyl-carrier protein] → NAD+ + Octanoyl-ACP (n-C8:0ACP) in the cytosol. Enoyl-[acyl-carrier-protein] reductase (NADH) (n-C8:0) (EC 2.3.1.-), encoded by WP_048385793.1 or WP_048387447.1.
- H+ + Malonyl-[acyl-carrier protein] + Octanoyl-ACP (n-C8:0ACP) → 3-Oxodecanoyl-[acyl-carrier protein] + Acyl carrier protein + CO2 in the cytosol. 3-oxoacyl-[acyl-carrier-protein] synthase (n-C10:0) (EC 2.3.1.86), encoded by WP_048385857.1 or WP_048387523.1 or WP_084708272.1.
- 3-Oxodecanoyl-[acyl-carrier protein] + H+ + NADPH ⇌ (R)-3-Hydroxydecanoyl-[acyl-carrier protein] + NADP+ in the cytosol. 3-oxoacyl-[acyl-carrier-protein] reductase (n-C10:0) (EC 2.3.1.86), encoded by WP_014871737.1 or WP_014872465.1 or WP_048385755.1 or WP_048386268.1 or WP_048387063.1.
- (R)-3-Hydroxydecanoyl-[acyl-carrier protein] → H2O + Trans-Dec-2-enoyl-[acyl-carrier protein] in the cytosol. 3-hydroxyacyl-[acyl-carrier-protein] dehydratase (n-C10:0) (EC 4.2.1.59), encoded by WP_014872483.1 or WP_048384745.1.
- H+ + NADH + Trans-Dec-2-enoyl-[acyl-carrier protein] → Decanoyl-ACP (n-C10:0ACP) + NAD+ in the cytosol. Enoyl-[acyl-carrier-protein] reductase (NADH) (n-C10:0) (EC 2.3.1.-), encoded by WP_048385793.1 or WP_048387447.1.
- Decanoyl-ACP (n-C10:0ACP) + H+ + Malonyl-[acyl-carrier protein] → 3-Oxododecanoyl-[acyl-carrier protein] + Acyl carrier protein + CO2 in the cytosol. 3-oxoacyl-[acyl-carrier-protein] synthase (n-C12:0) (EC 2.3.1.86), encoded by WP_048385857.1 or WP_048387523.1 or WP_084708272.1.
- 3-Oxododecanoyl-[acyl-carrier protein] + H+ + NADPH ⇌ (R)-3-Hydroxydodecanoyl-[acyl-carrier protein] + NADP+ in the cytosol. 3-oxoacyl-[acyl-carrier-protein] reductase (n-C12:0) (EC 2.3.1.86), encoded by WP_014871737.1 or WP_014872465.1 or WP_048385755.1 or WP_048386268.1 or WP_048387063.1.
- (R)-3-Hydroxydodecanoyl-[acyl-carrier protein] → H2O + Trans-Dodec-2-enoyl-[acyl-carrier protein] in the cytosol. 3-hydroxyacyl-[acyl-carrier-protein] dehydratase (n-C12:0) (EC 4.2.1.59), encoded by WP_014872483.1 or WP_048384745.1.
- H+ + NADH + Trans-Dodec-2-enoyl-[acyl-carrier protein] → Dodecanoyl-ACP (n-C12:0ACP) + NAD+ in the cytosol. Enoyl-[acyl-carrier-protein] reductase (NADH) (n-C12:0) (EC 2.3.1.-), encoded by WP_048385793.1 or WP_048387447.1.
- Dodecanoyl-ACP (n-C12:0ACP) + H+ + Malonyl-[acyl-carrier protein] → 3-Oxotetradecanoyl-[acyl-carrier protein] + Acyl carrier protein + CO2 in the cytosol. 3-oxoacyl-[acyl-carrier-protein] synthase (n-C14:0) (EC 2.3.1.86), encoded by WP_048385857.1 or WP_048387523.1 or WP_084708272.1.
- 3-Oxotetradecanoyl-[acyl-carrier protein] + H+ + NADPH ⇌ (R)-3-Hydroxytetradecanoyl-[acyl-carrier protein] + NADP+ in the cytosol. 3-oxoacyl-[acyl-carrier-protein] reductase (n-C14:0) (EC 2.3.1.86), encoded by WP_014871737.1 or WP_014872465.1 or WP_048385755.1 or WP_048386268.1 or WP_048387063.1.
- (R)-3-Hydroxytetradecanoyl-[acyl-carrier protein] → H2O + Trans-Tetradec-2-enoyl-[acyl-carrier protein] in the cytosol. 3-hydroxyacyl-[acyl-carrier-protein] dehydratase (n-C14:0) (EC 4.2.1.59), encoded by WP_014872483.1 or WP_048384745.1.
- H+ + NADH + Trans-Tetradec-2-enoyl-[acyl-carrier protein] → Myristoyl-ACP (n-C14:0ACP) + NAD+ in the cytosol. Enoyl-[acyl-carrier-protein] reductase (NADH) (n-C14:0) (EC 2.3.1.-), encoded by WP_048385793.1 or WP_048387447.1.
- H+ + Malonyl-[acyl-carrier protein] + Myristoyl-ACP (n-C14:0ACP) → 3-Oxohexadecanoyl-[acyl-carrier protein] + Acyl carrier protein + CO2 in the cytosol. 3-oxoacyl-[acyl-carrier-protein] synthase (n-C16:0) (EC 2.3.1.86), encoded by WP_048385857.1 or WP_048387523.1 or WP_084708272.1.
- 3-Oxohexadecanoyl-[acyl-carrier protein] + H+ + NADPH ⇌ R-3-hydroxypalmitoyl-[acyl-carrier protein] + NADP+ in the cytosol. 3-oxoacyl-[acyl-carrier-protein] reductase (n-C16:0) (EC 2.3.1.86), encoded by WP_014871737.1 or WP_014872465.1 or WP_048385755.1 or WP_048386268.1 or WP_048387063.1.
- R-3-hydroxypalmitoyl-[acyl-carrier protein] → H2O + Trans-Hexadec-2-enoyl-[acyl-carrier protein] in the cytosol. 3-hydroxyacyl-[acyl-carrier-protein] dehydratase (n-C16:0) (EC 4.2.1.59), encoded by WP_014872483.1 or WP_048384745.1.
- H+ + NADH + Trans-Hexadec-2-enoyl-[acyl-carrier protein] → NAD+ + Palmitoyl-ACP (n-C16:0ACP) in the cytosol. Enoyl-[acyl-carrier-protein] reductase (NADH) (n-C16:0) (EC 1.3.1.9), encoded by WP_048385793.1 or WP_048387447.1.
- H+ + Malonyl-[acyl-carrier protein] + Palmitoyl-ACP (n-C16:0ACP) → 3-Oxooctadecanoyl-[acyl-carrier protein] + Acyl carrier protein + CO2 in the cytosol. 3-oxoacyl-[acyl-carrier-protein] synthase (n-C18:0) (EC 2.3.1.41), encoded by WP_048385857.1 or WP_048387523.1 or WP_084708272.1.
- 3-Oxooctadecanoyl-[acyl-carrier protein] + H+ + NADPH ⇌ (R)-3-Hydroxyoctadecanoyl-[acyl-carrier protein] + NADP+ in the cytosol. 3-oxoacyl-[acyl-carrier-protein] reductase (n-C18:0) (EC 1.1.1.100), encoded by WP_014871737.1 or WP_014872465.1 or WP_048385755.1 or WP_048386268.1 or WP_048387063.1.
- (R)-3-Hydroxyoctadecanoyl-[acyl-carrier protein] → H2O + Trans-octadec-2-enoyl-[acyl-carrier protein] in the cytosol. 3-hydroxyacyl-[acyl-carrier-protein] dehydratase (n-C18:0) (EC 4.2.1.61), encoded by WP_014872483.1 or WP_048384745.1.
- H+ + NADH + Trans-octadec-2-enoyl-[acyl-carrier protein] → NAD+ + Octadecanoyl-ACP (n-C18:0ACP) in the cytosol. Enoyl-[acyl-carrier-protein] reductase (NADH) (n-C18:0) (EC 1.3.1.9), encoded by WP_048385793.1 or WP_048387447.1.
- H+ + NADPH + Trans-octadec-2-enoyl-[acyl-carrier protein] → NADP+ + Octadecanoyl-ACP (n-C18:0ACP) in the cytosol. Enoyl-[acyl-carrier-protein] reductase (NADPH) (n-C18:0) (EC 1.3.1.10), encoded by WP_048385793.1.
- Acyl carrier protein + ATP + Tetradecanoate (n-C14:0) → AMP + Myristoyl-ACP (n-C14:0ACP) + Diphosphate in the cytosol. Acyl-[acyl-carrier-protein] synthetase (n-C14:0) (EC 6.2.1.20), encoded by WP_048383673.1 or WP_048388498.1.
- H2O + Myristoyl-ACP (n-C14:0ACP) → Acyl carrier protein + H+ + Tetradecanoate (n-C14:0) in the cytosol. Fatty-acyl-ACP hydrolase (EC 3.1.2.14), encoded by WP_048385598.1.
- Acyl carrier protein + ATP + Tetradecenoate (n-C14:1) → AMP + Diphosphate + Cis-tetradec-7-enoyl-[acyl-carrier protein] (n-C14:1) in the cytosol. Acyl-[acyl-carrier-protein] synthetase  (n-C14:1) (EC 6.2.1.20), encoded by WP_048383673.1 or WP_048388498.1.
- H+ + Malonyl-[acyl-carrier protein] + Cis-tetradec-7-enoyl-[acyl-carrier protein] (n-C14:1) → 3-oxo-cis-palm-9-eoyl-[acyl-carrier protein] + Acyl carrier protein + CO2 in the cytosol. 3-oxoacyl-[acyl-carrier-protein] synthase (n-C16:1) (EC 2.3.1.41), encoded by WP_048385857.1 or WP_048387523.1 or WP_084708272.1.
- 3-oxo-cis-palm-9-eoyl-[acyl-carrier protein] + H+ + NADPH → (R)-3-hydroxy-cis-palm-9-eoyl-[acyl-carrier protein] + NADP+ in the cytosol. 3-oxoacyl-[acyl-carrier-protein] reductase (n-C16:1) (EC 1.1.1.100), encoded by WP_014871737.1 or WP_014872465.1 or WP_048385755.1 or WP_048386268.1 or WP_048387063.1.
- (R)-3-hydroxy-cis-palm-9-eoyl-[acyl-carrier protein] → H2O + Trans-3-cis-9-palmitoleoyl-[acyl-carrier protein] in the cytosol. 3-hydroxyacyl-[acyl-carrier-protein] dehydratase (n-C16:1) (EC 4.2.1.61), encoded by WP_014872483.1 or WP_048384745.1.
- H+ + NADH + Trans-3-cis-9-palmitoleoyl-[acyl-carrier protein] → Cis-hexadec-9-enoyl-[acyl-carrier protein] (n-C16:1) + NAD+ in the cytosol. Enoyl-[acyl-carrier-protein] reductase (NADH) (n-C16:1) (EC 1.3.1.9), encoded by WP_048385793.1 or WP_048387447.1.
- H+ + Cis-hexadec-9-enoyl-[acyl-carrier protein] (n-C16:1) + Malonyl-[acyl-carrier protein] → 3-oxo-cis-vacc-11-enoyl-[acyl-carrier protein] + Acyl carrier protein + CO2 in the cytosol. 3-oxoacyl-[acyl-carrier-protein] synthase (n-C18:1) (EC 2.3.1.179), encoded by WP_048385857.1 or WP_084708272.1.
- 3-oxo-cis-vacc-11-enoyl-[acyl-carrier protein] + H+ + NADPH → (R)-3-hydroxy-cis-vacc-11-enoyl-[acyl-carrier protein] + NADP+ in the cytosol. 3-oxoacyl-[acyl-carrier-protein] reductase (n-C18:1) (EC 1.1.1.100), encoded by WP_014871737.1 or WP_014872465.1 or WP_048385755.1 or WP_048386268.1 or WP_048387063.1.
- (R)-3-hydroxy-cis-vacc-11-enoyl-[acyl-carrier protein] → H2O + Trans-3-cis-11-vacceoyl-[acyl-carrier protein] in the cytosol. 3-hydroxyacyl-[acyl-carrier-protein] dehydratase (n-C18:1) (EC 4.2.1.61), encoded by WP_014872483.1 or WP_048384745.1.
- H+ + NADH + Trans-3-cis-11-vacceoyl-[acyl-carrier protein] → NAD+ + Cis-octadec-11-enoyl-[acyl-carrier protein] (n-C18:1) in the cytosol. Enoyl-[acyl-carrier-protein] reductase (NADH) (n-C18:1) (EC 1.3.1.9), encoded by WP_048385793.1 or WP_048387447.1.
- H+ + NADPH + Trans-3-cis-11-vacceoyl-[acyl-carrier protein] → NADP+ + Cis-octadec-11-enoyl-[acyl-carrier protein] (n-C18:1) in the cytosol. Enoyl-[acyl-carrier-protein] reductase (NADPH) (n-C18:1) (EC 1.3.1.10), encoded by WP_048385793.1.
- Acyl carrier protein + ATP + Hexadecanoate (n-C16:0) → AMP + Palmitoyl-ACP (n-C16:0ACP) + Diphosphate in the cytosol. Acyl-[acyl-carrier-protein] synthetase  (n-C16:0) (EC 6.2.1.20), encoded by WP_048383673.1 or WP_048388498.1.
- H2O + Palmitoyl-ACP (n-C16:0ACP) → Acyl carrier protein + H+ + Hexadecanoate (n-C16:0) in the cytosol. Fatty-acyl-ACP hydrolase (EC 3.1.2.14), encoded by WP_048385598.1.
- Acyl carrier protein + ATP + Hexadecenoate (n-C16:1) → AMP + Cis-hexadec-9-enoyl-[acyl-carrier protein] (n-C16:1) + Diphosphate in the cytosol. Acyl-[acyl-carrier-protein] synthetase  (n-C16:1), encoded by WP_048383673.1 or WP_048388498.1.
- H2O + Cis-hexadec-9-enoyl-[acyl-carrier protein] (n-C16:1) → Acyl carrier protein + H+ + Hexadecenoate (n-C16:1) in the cytosol. Fatty-acyl-ACP hydrolase (EC 3.1.2.14), encoded by WP_048385598.1.
- Acyl carrier protein + ATP + Octadecenoate (n-C18:1) → AMP + Cis-octadec-11-enoyl-[acyl-carrier protein] (n-C18:1) + Diphosphate in the cytosol. Acyl-[acyl-carrier-protein] synthetase  (n-C18:1), encoded by WP_048383673.1 or WP_048388498.1.
- Acyl carrier protein + ATP + Octadecanoate (n-C18:0) → AMP + Octadecanoyl-ACP (n-C18:0ACP) + Diphosphate in the cytosol. Acyl-[acyl-carrier-protein] synthetase  (n-C18:0) (EC 6.2.1.20), encoded by WP_048383673.1 or WP_048388498.1.
- Acyl carrier protein + ATP + Dodecanoate (n-C12:0) → AMP + Dodecanoyl-ACP (n-C12:0ACP) + Diphosphate in the cytosol. Acyl-[acyl-carrier-protein] synthetase  (n-C12:0) (EC 6.2.1.), encoded by WP_048383673.1 or WP_048388498.1.
- Dodecanoyl-ACP (n-C12:0ACP) + H2O → Acyl carrier protein + Dodecanoate (n-C12:0) + H+ in the cytosol. Fatty-acyl-ACP hydrolase (EC 3.1.2.21), encoded by WP_048385598.1.
- Acyl carrier protein + ATP + Decanoate (n-C10:0) → AMP + Decanoyl-ACP (n-C10:0ACP) + Diphosphate in the cytosol. Acyl-[acyl-carrier-protein] synthetase  (n-C10:0) (EC 6.2.1.20), encoded by WP_048383673.1 or WP_048388498.1.
- Decanoyl-ACP (n-C10:0ACP) + H2O → Acyl carrier protein + Decanoate (n-C10:0) + H+ in the cytosol. Fatty-acyl-ACP hydrolase (EC 3.1.2.21), encoded by WP_048385598.1.
- Acyl carrier protein + ATP + Octanoate (n-C8:0) → AMP + Octanoyl-ACP (n-C8:0ACP) + Diphosphate in the cytosol. Acyl-[acyl-carrier-protein] synthetase  (n-C8:0) (EC 6.2.1.), encoded by WP_048383673.1 or WP_048388498.1.
- H2O + Octanoyl-ACP (n-C8:0ACP) → Acyl carrier protein + H+ + Octanoate (n-C8:0) in the cytosol. Fatty-acyl-ACP hydrolase (EC 3.1.2.21), encoded by WP_048385598.1.
- H+ + NADPH + Trans-3-cis-9-palmitoleoyl-[acyl-carrier protein] → Cis-hexadec-9-enoyl-[acyl-carrier protein] (n-C16:1) + NADP+ in the cytosol. Enoyl-[acyl-carrier-protein] reductase (NADPH) (n-C16:1) (EC 1.3.1.10), encoded by WP_048385793.1.
- H2O + Cis-tetradec-7-enoyl-[acyl-carrier protein] (n-C14:1) → Acyl carrier protein + H+ + Tetradecenoate (n-C14:1) in the cytosol. Fatty-acyl-ACP hydrolase (EC 3.1.2.14), encoded by WP_048385598.1.
- H+ + NADPH + Trans-Hexadec-2-enoyl-[acyl-carrier protein] → NADP+ + Palmitoyl-ACP (n-C16:0ACP) in the cytosol. Enoyl-[acyl-carrier-protein] reductase (NADPH) (n-C16:0) (EC 1.3.1.10), encoded by WP_048385793.1.
- H+ + NADPH + Trans-Tetradec-2-enoyl-[acyl-carrier protein] → Myristoyl-ACP (n-C14:0ACP) + NADP+ in the cytosol. Enoyl-[acyl-carrier-protein] reductase (NADPH) (n-C14:0) (EC 2.3.1.86), encoded by WP_048385793.1.
- H+ + NADPH + Trans-Dodec-2-enoyl-[acyl-carrier protein] → Dodecanoyl-ACP (n-C12:0ACP) + NADP+ in the cytosol. Enoyl-[acyl-carrier-protein] reductase (NADPH) (n-C12:0) (EC 2.3.1.86), encoded by WP_048385793.1.
- H+ + NADPH + Trans-Dec-2-enoyl-[acyl-carrier protein] → Decanoyl-ACP (n-C10:0ACP) + NADP+ in the cytosol. Enoyl-[acyl-carrier-protein] reductase (NADPH) (n-C10:0) (EC 2.3.1.86), encoded by WP_048385793.1.
- Trans-Dec-2-enoyl-[acyl-carrier protein] ⇌ Cis-dec-3-enoyl-[acyl-carrier protein] (n-C10:1) in the cytosol. Trans-2-decenoyl-ACP isomerase, encoded by WP_014872483.1.
- Cis-dec-3-enoyl-[acyl-carrier protein] (n-C10:1) + H+ + Malonyl-[acyl-carrier protein] → 3-oxo-cis-dodec-5-enoyl-[acyl-carrier protein] + Acyl carrier protein + CO2 in the cytosol. 3-oxoacyl-[acyl-carrier-protein] synthase (n-C12:1) (EC 2.3.1.41), encoded by WP_048385857.1 or WP_048387523.1 or WP_084708272.1.
- 3-oxo-cis-dodec-5-enoyl-[acyl-carrier protein] + H+ + NADPH → (R)-3-hydroxy-cis-dodec-5-enoyl-[acyl-carrier protein] + NADP+ in the cytosol. 3-oxoacyl-[acyl-carrier-protein] reductase (n-C12:1) (EC 1.1.1.100), encoded by WP_014871737.1 or WP_014872465.1 or WP_048385755.1 or WP_048386268.1 or WP_048387063.1.
- (R)-3-hydroxy-cis-dodec-5-enoyl-[acyl-carrier protein] → H2O + Trans-3-cis-5-dodecenoyl-[acyl-carrier protein] in the cytosol. 3-hydroxyacyl-[acyl-carrier-protein] dehydratase (n-C12:1) (EC 4.2.1.61), encoded by WP_014872483.1 or WP_048384745.1.
- H+ + NADH + Trans-3-cis-5-dodecenoyl-[acyl-carrier protein] → Cis-dodec-5-enoyl-[acyl-carrier protein] (n-C12:1) + NAD+ in the cytosol. Enoyl-[acyl-carrier-protein] reductase (NADH) (n-C12:1) (EC 1.3.1.9), encoded by WP_048385793.1 or WP_048387447.1.
- Cis-dodec-5-enoyl-[acyl-carrier protein] (n-C12:1) + H+ + Malonyl-[acyl-carrier protein] → 3-oxo-cis-myristol-7-eoyl-[acyl-carrier protein] + Acyl carrier protein + CO2 in the cytosol. 3-oxoacyl-[acyl-carrier-protein] synthase (n-C14:1) (EC 2.3.1.41), encoded by WP_048385857.1 or WP_048387523.1 or WP_084708272.1.
- 3-oxo-cis-myristol-7-eoyl-[acyl-carrier protein] + H+ + NADPH → (R)-3-hydroxy-cis-myristol-7-eoyl-[acyl-carrier protein] + NADP+ in the cytosol. 3-oxoacyl-[acyl-carrier-protein] reductase (n-C14:1) (EC 1.1.1.100), encoded by WP_014871737.1 or WP_014872465.1 or WP_048385755.1 or WP_048386268.1 or WP_048387063.1.
- (R)-3-hydroxy-cis-myristol-7-eoyl-[acyl-carrier protein] → H2O + Trans-3-cis-7-myristoleoyl-[acyl-carrier protein] in the cytosol. 3-hydroxyacyl-[acyl-carrier-protein] dehydratase (n-C14:1) (EC 4.2.1.61), encoded by WP_014872483.1 or WP_048384745.1.
- H+ + NADH + Trans-3-cis-7-myristoleoyl-[acyl-carrier protein] → NAD+ + Cis-tetradec-7-enoyl-[acyl-carrier protein] (n-C14:1) in the cytosol. Enoyl-[acyl-carrier-protein] reductase (NADH) (n-C14:1) (EC 1.3.1.9), encoded by WP_048385793.1 or WP_048387447.1.
- H+ + NADPH + Trans-3-cis-7-myristoleoyl-[acyl-carrier protein] → NADP+ + Cis-tetradec-7-enoyl-[acyl-carrier protein] (n-C14:1) in the cytosol. Enoyl-[acyl-carrier-protein] reductase (NADPH) (n-C14:1) (EC 1.3.1.10), encoded by WP_048385793.1.
- H+ + NADPH + Trans-3-cis-5-dodecenoyl-[acyl-carrier protein] → Cis-dodec-5-enoyl-[acyl-carrier protein] (n-C12:1) + NADP+ in the cytosol. Enoyl-[acyl-carrier-protein] reductase (NADPH) (n-C12:1) (EC 1.3.1.10), encoded by WP_048385793.1.
- H+ + NADPH + Trans-Oct-2-enoyl-[acyl-carrier protein] → NADP+ + Octanoyl-ACP (n-C8:0ACP) in the cytosol. Enoyl-[acyl-carrier-protein] reductase (NADPH) (n-C8:0) (EC 2.3.1.86), encoded by WP_048385793.1.
- H+ + NADPH + Trans-Hex-2-enoyl-[acyl-carrier protein] → Hexanoyl-ACP (n-C6:0ACP) + NADP+ in the cytosol. Enoyl-[acyl-carrier-protein] reductase (NADPH) (n-C6:0) (EC 2.3.1.86), encoded by WP_048385793.1.
- But-2-enoyl-[acyl-carrier protein] + H+ + NADPH → Butyryl-ACP (n-C4:0ACP) + NADP+ in the cytosol. Enoyl-[acyl-carrier-protein] reductase (NADPH) (n-C4:0) (EC 2.3.1.86), encoded by WP_048385793.1.
- 2 D-Alanine + ATP ⇌ ADP + D-Alanyl-D-alanine + H+ + Phosphate in the cytosol. D-alanine-D-alanine ligase (reversible) (EC 6.3.2.4), encoded by WP_048384424.1.
- D-Alanyl-D-alanine + ATP + UDP-N-acetylmuramoyl-L-alanyl-D-gamma-glutamyl-meso-2,6-diaminopimelate → ADP + H+ + Phosphate + UDP-N-acetylmuramoyl-L-alanyl-D-glutamyl-meso-2,6-diaminopimeloyl-D-alanyl-D-alanine in the cytosol. UDP-N-acetylmuramoyl-L-alanyl-D-glutamyl-meso-2,6-diaminopimeloyl-D-alanyl-D-alanine synthetase (EC 6.3.2.10), encoded by WP_048384418.1.
- Undecaprenyl phosphate + UDP-N-acetylmuramoyl-L-alanyl-D-glutamyl-meso-2,6-diaminopimeloyl-D-alanyl-D-alanine → Undecaprenyl-diphospho-N-acetylmuramoyl-L-alanyl-D-glutamyl-meso-2,6-diaminopimeloyl-D-alanyl-D-alanine + UMP in the cytosol. Phospho-N-acetylmuramoyl-pentapeptide-transferase (meso-2,6-diaminopimelate) (EC 2.7.8.13), encoded by WP_048384419.1.
- UDP-N-acetyl-D-glucosamine + Undecaprenyl-diphospho-N-acetylmuramoyl-L-alanyl-D-glutamyl-meso-2,6-diaminopimeloyl-D-alanyl-D-alanine → H+ + Undecaprenyl-diphospho-N-acetylmuramoyl-(N-acetylglucosamine)-L-ala-D-glu-meso-2,6-diaminopimeloyl-D-ala-D-ala + UDP in the cytosol. UDP-N-acetylglucosamine-N-acetylmuramyl-(pentapeptide)pyrophosphoryl-undecaprenol N-acetylglucosamine transferase (EC 2.4.1.227), encoded by WP_048384422.1.
- Ethanolamine → Acetaldehyde + Ammonium in the cytosol. Ethanolamine ammonia-lyase (EC 4.3.1.7), encoded by WP_048383933.1 and WP_048388562.1.
- ATP [cytosol] + CoA [cytosol] + Decanoate (n-C10:0) [periplasm] + H+ [periplasm] → AMP [cytosol] + Decanoyl-CoA (n-C10:0CoA) [cytosol] + H+ [cytosol] + Diphosphate [cytosol]. Fatty-acid-CoA ligase (decanoate transport via vectoral Co-A coupling), encoded by WP_048383673.1 or WP_048385978.1 or WP_048386494.1 or WP_048386863.1 or WP_048387498.1 or WP_048388949.1 or WP_084708338.1.
- Decanoyl-CoA (n-C10:0CoA) + H2O → CoA + Decanoate (n-C10:0) + H+ in the cytosol. Fatty-acid-CoA thioesterase (decanoate) (EC 3.1.2.2), encoded by WP_048388081.1.
- ATP [cytosol] + CoA [cytosol] + Dodecanoate (n-C12:0) [periplasm] + H+ [periplasm] → AMP [cytosol] + Dodecanoyl-CoA (n-C12:0CoA) [cytosol] + H+ [cytosol] + Diphosphate [cytosol]. Fatty-acid-CoA ligase (dodecanoate transport via vectoral Co-A coupling), encoded by WP_048383673.1 or WP_048385978.1 or WP_048386494.1 or WP_048386863.1 or WP_048387498.1 or WP_048388949.1 or WP_084708338.1.
- Dodecanoyl-CoA (n-C12:0CoA) + H2O → CoA + Dodecanoate (n-C12:0) + H+ in the cytosol. Fatty-acid-CoA thioesterase (dodecanoate) (EC 3.1.2.2), encoded by WP_048388081.1.
- ATP [cytosol] + CoA [cytosol] + H+ [periplasm] + Tetradecanoate (n-C14:0) [periplasm] → AMP [cytosol] + H+ [cytosol] + Diphosphate [cytosol] + Tetradecanoyl-CoA (n-C14:0CoA) [cytosol]. Fatty-acid-CoA ligase (tetradecanoate transport via vectoral Co-A coupling), encoded by WP_048383673.1 or WP_048385978.1 or WP_048386494.1 or WP_048386863.1 or WP_048387498.1 or WP_048388949.1 or WP_084708338.1.
- H2O + Tetradecanoyl-CoA (n-C14:0CoA) → CoA + H+ + Tetradecanoate (n-C14:0) in the cytosol. Fatty-acid-CoA thioesterase (tetradecanoate) (EC 3.1.2.2), encoded by WP_048387273.1 or WP_048388081.1.
- ATP [cytosol] + CoA [cytosol] + H+ [periplasm] + Tetradecenoate (n-C14:1) [periplasm] → AMP [cytosol] + H+ [cytosol] + Diphosphate [cytosol] + Tetradecenoyl-CoA (n-C14:1CoA) [cytosol]. Fatty-acid-CoA ligase (tetradecenoate transport via vectoral Co-A coupling), encoded by WP_048383673.1 or WP_048385978.1 or WP_048386863.1 or WP_048387498.1 or WP_084708338.1.
- H2O + Tetradecenoyl-CoA (n-C14:1CoA) → CoA + H+ + Tetradecenoate (n-C14:1) in the cytosol. Fatty-acid-CoA thioesterase (tetradecenoate), encoded by WP_048388081.1.
- ATP [cytosol] + CoA [cytosol] + H+ [periplasm] + Hexadecanoate (n-C16:0) [periplasm] → AMP [cytosol] + H+ [cytosol] + Palmitoyl-CoA (n-C16:0CoA) [cytosol] + Diphosphate [cytosol]. Fatty-acid-CoA ligase (hexadecanoate transport via vectoral Co-A coupling), encoded by WP_048383673.1 or WP_048385978.1 or WP_048386494.1 or WP_048386863.1 or WP_048387498.1 or WP_048388949.1 or WP_084708338.1.
- H2O + Palmitoyl-CoA (n-C16:0CoA) → CoA + H+ + Hexadecanoate (n-C16:0) in the cytosol. Fatty-acid-CoA thioesterase (hexadecanoate) (EC 3.1.2.22), encoded by WP_048387273.1 or WP_048388081.1.
- ATP [cytosol] + CoA [cytosol] + H+ [periplasm] + Hexadecenoate (n-C16:1) [periplasm] → AMP [cytosol] + H+ [cytosol] + Hexadecenoyl-CoA (n-C16:1CoA) [cytosol] + Diphosphate [cytosol]. Fatty-acid-CoA ligase (hexadecenoate transport via vectoral Co-A coupling), encoded by WP_048383673.1 or WP_048385978.1 or WP_048386863.1 or WP_048387498.1 or WP_084708338.1.
- H2O + Hexadecenoyl-CoA (n-C16:1CoA) → CoA + H+ + Hexadecenoate (n-C16:1) in the cytosol. Fatty-acid-CoA thioesterase (hexadecenoate), encoded by WP_048387273.1 or WP_048388081.1.
- ATP [cytosol] + CoA [cytosol] + H+ [periplasm] + Octadecanoate (n-C18:0) [periplasm] → AMP [cytosol] + H+ [cytosol] + Diphosphate [cytosol] + Stearoyl-CoA (n-C18:0CoA) [cytosol]. Fatty-acid-CoA ligase (octadecanoate transport via vectoral Co-A coupling), encoded by WP_048383673.1 or WP_048385978.1 or WP_048386863.1 or WP_048387498.1 or WP_084708338.1.
- H2O + Stearoyl-CoA (n-C18:0CoA) → CoA + H+ + Octadecanoate (n-C18:0) in the cytosol. Fatty-acid-CoA thioesterase (octadecanoate) (EC 3.1.2.2), encoded by WP_048388081.1.
- ATP [cytosol] + CoA [cytosol] + H+ [periplasm] + Octadecenoate (n-C18:1) [periplasm] → AMP [cytosol] + H+ [cytosol] + Octadecenoyl-CoA (n-C18:1CoA) [cytosol] + Diphosphate [cytosol]. Fatty-acid-CoA ligase (octadecenoate transport via vectoral Co-A coupling), encoded by WP_048383673.1 or WP_048385978.1 or WP_048386863.1 or WP_048387498.1 or WP_084708338.1.
- H2O + Octadecenoyl-CoA (n-C18:1CoA) → CoA + H+ + Octadecenoate (n-C18:1) in the cytosol. Fatty-acid-CoA thioesterase (octadecenoate), encoded by WP_048388081.1.
- ATP [cytosol] + CoA [cytosol] + H+ [periplasm] + Hexanoate (n-C6:0) [periplasm] → AMP [cytosol] + H+ [cytosol] + Hexanoyl-CoA (n-C6:0CoA) [cytosol] + Diphosphate [cytosol]. Fatty-acid-CoA ligase (hexanoate transport via vectoral Co-A coupling), encoded by WP_048383673.1 or WP_048385978.1 or WP_048386494.1 or WP_048386863.1 or WP_048387498.1 or WP_048388949.1 or WP_084708338.1.
- H2O + Hexanoyl-CoA (n-C6:0CoA) → CoA + H+ + Hexanoate (n-C6:0) in the cytosol. Fatty-acid-CoA thioesterase (hexanoate), encoded by WP_048388081.1.
- ATP [cytosol] + CoA [cytosol] + H+ [periplasm] + Octanoate (n-C8:0) [periplasm] → AMP [cytosol] + H+ [cytosol] + Octanoyl-CoA (n-C8:0CoA) [cytosol] + Diphosphate [cytosol]. Fatty-acid-CoA ligase (octanoate transport via vectoral Co-A coupling), encoded by WP_048383673.1 or WP_048385978.1 or WP_048386494.1 or WP_048386863.1 or WP_048387498.1 or WP_048388949.1 or WP_084708338.1.
- H2O + Octanoyl-CoA (n-C8:0CoA) → CoA + H+ + Octanoate (n-C8:0) in the cytosol. Fatty-acid-CoA thioesterase (octanoate), encoded by WP_048388081.1.
- Acetyl-CoA + D-Glucosamine 1-phosphate → N-Acetyl-D-glucosamine 1-phosphate + CoA + H+ in the cytosol. Glucosamine-1-phosphate N-acetyltransferase (EC 2.3.1.157), encoded by WP_048388485.1.
- N-Acetyl-D-glucosamine 1-phosphate + H+ + UTP → Diphosphate + UDP-N-acetyl-D-glucosamine in the cytosol. UDP-N-acetylglucosamine diphosphorylase (EC 2.7.7.23), encoded by WP_048388485.1.
- Phosphoenolpyruvate + UDP-N-acetyl-D-glucosamine → Phosphate + UDP-N-acetyl-3-O-(1-carboxyvinyl)-D-glucosamine in the cytosol. UDP-N-acetylglucosamine 1-carboxyvinyltransferase (EC 2.5.1.7), encoded by WP_014871970.1.
- H+ + NADPH + UDP-N-acetyl-3-O-(1-carboxyvinyl)-D-glucosamine → NADP+ + UDP-N-acetylmuramate in the cytosol. UDP-N-acetylenolpyruvoylglucosamine reductase (EC 1.3.1.98), encoded by WP_048386105.1.
- L-Alanine + ATP + UDP-N-acetylmuramate → ADP + H+ + Phosphate + UDP-N-acetylmuramoyl-L-alanine in the cytosol. UDP-N-acetylmuramoyl-L-alanine synthetase (EC 6.3.2.8), encoded by WP_048384423.1.
- ATP + D-Glutamate + UDP-N-acetylmuramoyl-L-alanine → ADP + H+ + Phosphate + UDP-N-acetylmuramoyl-L-alanyl-D-glutamate in the cytosol. UDP-N-acetylmuramoyl-L-alanyl-D-glutamate synthetase (EC 6.3.2.9), encoded by WP_048384420.1.
- Meso-2,6-Diaminoheptanedioate + ATP + UDP-N-acetylmuramoyl-L-alanyl-D-glutamate → ADP + H+ + Phosphate + UDP-N-acetylmuramoyl-L-alanyl-D-gamma-glutamyl-meso-2,6-diaminopimelate in the cytosol. UDP-N-acetylmuramoyl-L-alanyl-D-glutamyl-meso-2,6-diaminopimelate synthetase (EC 6.3.2.13), encoded by WP_048384417.1.
- D-Glucose 1-phosphate + H+ + UTP → Diphosphate + UDPglucose in the cytosol. UTP-glucose-1-phosphate uridylyltransferase (irreversible) (EC 2.7.7.9), encoded by WP_048385953.1.
- H2O + 2 NAD+ + UDPglucose → 3 H+ + 2 NADH + UDP-D-glucuronate in the cytosol. UDPglucose 6-dehydrogenase (EC 1.1.1.22), encoded by WP_048386072.1.
- D-Fructose 6-phosphate + L-Glutamine → D-Glucosamine 6-phosphate + L-Glutamate in the cytosol. Glutamine-fructose-6-phosphate transaminase (EC 2.6.1.16), encoded by WP_048388483.1.
- D-Glucosamine 1-phosphate ⇌ D-Glucosamine 6-phosphate in the cytosol. Phosphoglucosamine mutase (EC 5.4.2.10), encoded by WP_048387747.1.
- D-Glutamate ⇌ L-Glutamate in the cytosol. Glutamate racemase (EC 5.1.1.3), encoded by WP_048386565.1.
- GDP + H+ + D-Mannose 1-phosphate → GDP-D-mannose + Phosphate in the cytosol. Mannose-1-phosphate guanylyltransferase (GDP) (EC 2.7.7.22), encoded by WP_048384342.1 or WP_048387998.1 or WP_048388958.1.
- GDP-D-mannose + H2O → GDP + H+ + D-Mannose in the cytosol. GDP-mannose mannosyl hydrolase, no gene assigned.
- H2O + 1D-myo-Inositol 1-phosphate → Myo-Inositol + Phosphate in the cytosol. Myo-inositol 1-phosphatase (EC 3.1.3.25), encoded by WP_048387840.1 or WP_048387984.1 or WP_048388815.1.
- H2O + Undecaprenyl diphosphate → H+ + Phosphate + Undecaprenyl phosphate in the cytosol. Undecaprenyl-diphosphatase, encoded by WP_048388136.1.
- H2O + Undecaprenyl diphosphate → H+ + Phosphate + Undecaprenyl phosphate in the extracellular space. Undecaprenyl-diphosphatase (periplasm), encoded by WP_048388136.1.

Genes: WP_014872483.1, WP_048384745.1, WP_014871737.1, WP_014872465.1, WP_048385755.1, WP_048386268.1, WP_048387063.1, WP_048385857.1, WP_048387523.1, WP_084708272.1, WP_048383673.1, WP_048388498.1, WP_048384424.1, WP_048385793.1, WP_048387447.1, WP_048383933.1, WP_048388562.1, WP_048385598.1, WP_048388081.1, WP_048387273.1, WP_048385978.1, WP_048386494.1, WP_048386863.1, WP_048387498.1, WP_048388949.1, WP_084708338.1, WP_048388485.1, WP_048385953.1, WP_048388483.1, WP_048386565.1, WP_048384342.1, WP_048387998.1, WP_048388958.1, WP_048387840.1, WP_048387984.1, WP_048388815.1, WP_048384419.1, WP_048387747.1, WP_048384417.1, WP_014871970.1, WP_048384422.1, WP_048384420.1, WP_048384423.1, WP_048386105.1, WP_048388136.1, WP_048386072.1, WP_048384418.1